A KEGG organism pathway
Organism: Schizosaccharomyces pombe (fission yeast) (Eukaryotes > Fungi > Ascomycetes > Schizosaccharomycetes)
The steps and any description are KEGG's general ones. This genome's genes are matched to them by orthology.

[Interactions and regulation (reference wiring, genes placed by orthology)]
  mip1 binds tor2/tor1.
  tor2/tor1 binds wat1.
  The complex of mip1 + tor2/tor1 + wat1 inhibits the complex of atg1 + atg13 + atg101 by phosphorylation.
  The complex of mip1 + tor2/tor1 + wat1 activates tap42.
  tap42 activates ppa1/ppa2.
  ppa1/ppa2 inhibits the complex of atg1 + atg13 + atg101 by dephosphorylation.
  atg1 activates atg13.
  atg13 binds atg101.
  pik3 activates 1-Phosphatidyl-D-myo-inositol by phosphorylation.
  atg10 activates atg12.
  atg5 binds atg12.
  The complex of atg12 + atg5 indirectly activates atg8.
  The complex of atg12 + atg5 activates atg3.
  atg3 activates atg8.
  atg4 activates atg8.
  atg4 inhibits the complex of atg8 + Phosphatidylethanolamine.
  atg7 activates atg12 and atg8.

[Genes]
  mip1 (2542404): WD repeat-containing protein [K07204]
  tor2 (2540720): phosphatidylinositol kinase Tor2 [K07203; EC 2.7.11.1]
  tor1 (2540473): phosphatidylinositol kinase Tor1 [K07203; EC 2.7.11.1]
  wat1 (2540645): WD repeat protein Pop3 [K08266]
  atg1 (2539461): autophagy and CVT pathway serine/threonine protein kinase Atg1 [K08269; EC 2.7.11.1]
  atg13 (2543425): autophagy-associated protein kinase regulatory subunit Atg13 [K08331]
  atg101 (2542723): protein mug66 [K19730]
  tap42 (2539161): TAP42-like family protein [K17606]
  ppa1 (2542052): minor serine/threonine protein phosphatase Ppa1 [K04382; EC 3.1.3.16]
  ppa2 (2540072): serine/threonine protein phosphatase Ppa2 [K04382; EC 3.1.3.16]
  atg9 (2539850): autophagy-associated protein Atg9 [K17907]
  atg2 (3361214): autophagy-associated protein Atg2 [K17906]
  atg1801 (2542180): WD repeat-containing protein Atg18 [K17908]
  atg6 (3361548): beclin family protein [K08334]
  pik3 (2543444): phosphatidylinositol 3-kinase Pik3 [K00914; EC 2.7.1.137]
  vps15 (2539996): serine/threonine protein kinase Ppk19 [K08333; EC 2.7.11.1]
  atg12 (2542368): autophagy-associated ubiquitin-like modifier Atg12 [K08336]
  atg5 (2540814): autophagy-associated protein Atg5 [K08339]
  atg7 (2540790): ubiquitin-like conjugating enzyme Atg7 [K08337]
  atg10 (2541913): putative autophagy C terminal domain family protein [K17888]
  atg3 (2541025): autophagy-associated protein Atg3 [K08343]
  atg8 (2541386): autophagy-associated protein Atg8 [K08341]
  atg4 (2542182): putative Atg8 deconjugator Atg4 [K08342; EC 3.4.22.-]

Name of this pathway: Autophagy - other - Schizosaccharomyces pombe (fission yeast)
KEGG pathway spo04136
Class: Cellular Processes > Transport and catabolism

Autophagy is a degradative pathway for the removal of cytoplasmic materials in eukaryotic cells, and is characterized by the formation of a double-membrane structure called the autophagosome, either in a housekeeping capacity or during stress and senescence. The process of autophagy could be divided into several stages: induction, vesicle nucleation, elongation and closure, and fusion and digestion. Most essential autophagic machineries are conserved throughout eukaryotes (see map04140 for animals and map04138 for fungi). This map is for other eukaryotes including plants and protists, where autophagy related genes (ATGs) play similar roles in the life cycle. However, autophagy has been relatively less studied in lower eukaryotes.
